UDP-α-D-galacturonate biosynthesis II (from D-galacturonate)

Organism: Camptotheca acuminata
Source: CacuminataCyc enzyme list, placed on PMN pathways by enzyme name (computationally predicted pathway/genome database)

Reaction steps:
1. aldehydo-D-galacturonate <=> D-galactopyranuronate (RXN-14753; spontaneous)
2. D-galactopyranuronate + ATP => H+ + α-D-galacturonate 1-phosphate + ADP (EC 2.7.1.44; GALACTURONOKINASE-RXN)
   enzyme: D-galacturonokinase, encoded by CACGENE20034
3. H+ + α-D-galacturonate 1-phosphate + UTP => UDP-α-D-galacturonate + diphosphate (RXN-3)
   no enzyme is linked to this step in the database

Genes (1): CACGENE20034

Identifier: PWY-4
Synonyms: UDP-D-galacturonate biosynthesis (salvage pathway)
Pathway class: UDP-sugar Biosynthesis
Linked pathways: UDP-α-D-galacturonate -> homogalacturonan biosynthesis
Evidence in the reference record: experimental
References: PMID 14479162, 13752745, 14479161

Summary (from the reference record of this pathway):
General Information: Galacturonate (GalA) is a major sugar residue of plant pectic polysaccharides and a minor component of some plant arabinogalactan proteins (Darvill et al., 1980; Yates et al., 1996). GalA is also found in various cell-surface polysaccharides of different Gram negative bacteria (for review see [PMID 15563616]). The existence of GalA is not restricted to Gram-negative bacteria being present in the capsular polysaccharide of the Gram-positive human pathogen type-I Streptococcus pneumoniae, as well as in certain polysaccharides of the Cyanobacterium spp.. The synthesis of GalA-containing polymers requires UDP-α-D-galacturonate (UDP-GalA). The formation of UDP-D-GalA occurs via two routes: a) a salvage pathway leading to the formation of UDP-D-GalA from free galacturonate (this pathway), and b) a de novo synthesis route involving the epimerisation of UDP-D-glucuronate by a UDP-D-glucuronate 4-epimerase (UDP-α-D-galacturonate biosynthesis I (from UDP-D-glucuronate)). In plants, the primary role of the sugar salvage pathways is presumed to be in the recycling of sugars derived from the turnover of macromolecules such as polysaccharides, galactolipids and proteoglycans, which have sugar components. Key Notes on the Enzymes: The galacturonokinase and UDP-D-galacturonate pyrophosphorylase activities characterizing this pathway have been found in plants from extracts of Phaseolus aureus; unfortunately, further enzymatic characterization is not available at this time.
